One subsystem of EMBL GEMs Ulvibacter litoralis DSM 16195, a genome-scale metabolic model of Ulvibacter litoralis DSM 16195: 3 reactions and 2 genes.
The model file names no subsystems; reactions are grouped by the subsystem or pathway that their identifiers have in BiGG, VMH, KEGG or MetaCyc, so a group may be only a fragment of its pathway.

reaction | equation | compartment | EC | gene rule | PMID
Glycine C acetyltransferase  irreversible | L-2-Amino-3-oxobutanoate + CoA → Acetyl-CoA + Glycine | cytosol | 2.3.1.37 | WP_093141084.1 | -
L-allo-Threonine Aldolase | L-Allo-threonine → Acetaldehyde + Glycine | cytosol | 4.1.2.5 | WP_093145084.1 | -
Threonine aldolase | L-Threonine → Acetaldehyde + Glycine | cytosol | 4.1.2.5 | WP_093145084.1 | -

Genes: WP_093141084.1, WP_093145084.1

Subsystem: Glycine, serine, alanine, and threonine metabolism